Pathway: Bacterial secretion system - Crocosphaera watsonii
KEGG pathway cwa03070
Organism: Crocosphaera watsonii (Prokaryotes > Bacteria > Cyanobacteriota > Crocosphaera)
Genes are placed on KEGG's reference pathway by orthology. The organism may not use every step.
Class: Environmental Information Processing > Membrane transport

[Genes]
* CwatDRAFT_4038: SecD/SecF/SecDF export membrane protein:SecD export membrane protein [K03072]
* CwatDRAFT_4039: SecD/SecF/SecDF export membrane protein:SecF protein [K03074]
* CwatDRAFT_2029: Preprotein translocase SecG subunit [K03075]
* CwatDRAFT_2396: SecY protein [K03076]
* CwatDRAFT_4796: 60 kDa inner membrane protein [K03217]
* CwatDRAFT_1905: SecA protein [K03070; EC 7.4.2.8]
* CwatDRAFT_1403: Cell division transporter substrate-binding protein FtsY [K03110]
* CwatDRAFT_1775: Signal recognition particle protein [K03106; EC 3.6.5.4]
* CwatDRAFT_2619: Twin-arginine translocation protein TatA/E [K03116]
* CwatDRAFT_2754: Twin-arginine translocation protein TatA/E [K03116]
* CwatDRAFT_4361: Sec-independent periplasmic protein translocase [K03118]
